Histidine metabolism in Pararhizobium polonicum F5 1
Subsystem of EMBL GEMs Pararhizobium polonicum F5 1, a genome-scale metabolic model of Pararhizobium polonicum F5 1. It holds 15 reactions and 23 genes.
The model file names no subsystems; reactions are grouped by the subsystem or pathway that their identifiers have in BiGG, VMH, KEGG or MetaCyc, so a group may be only a fragment of its pathway.

1. Phosphoribosylpyrophosphate synthetase, EC 2.7.6.1
   ATP + Alpha-D-Ribose 5-phosphate <-> AMP + H+ + 5-Phospho-alpha-D-ribose 1-diphosphate  (cytosol)
   Genes: WP_068956807.1

2. ATP phosphoribosyltransferase, EC 2.4.2.17
   ATP + 5-Phospho-alpha-D-ribose 1-diphosphate -> Diphosphate + 1-(5-Phosphoribosyl)-ATP  (cytosol)
   Genes: WP_068957749.1

3. Phosphoribosyl-ATP pyrophosphatase, EC 3.6.1.31
   H2O + 1-(5-Phosphoribosyl)-ATP -> H+ + Diphosphate + 1-(5-Phosphoribosyl)-AMP  (cytosol)
   Genes: WP_068955945.1

4. Phosphoribosyl-AMP cyclohydrolase, EC 3.5.4.19
   H2O + 1-(5-Phosphoribosyl)-AMP -> 1-(5-Phosphoribosyl)-5-[(5-phosphoribosylamino)methylideneamino]imidazole-4-carboxamide  (cytosol)
   Genes: WP_068953639.1 or WP_068955945.1

5. 1-(5-phosphoribosyl)-5-[(5-phosphoribosylamino)methylideneamino)imidazole-4-carboxamide isomerase, EC 5.3.1.16
   1-(5-Phosphoribosyl)-5-[(5-phosphoribosylamino)methylideneamino]imidazole-4-carboxamide <-> 5-[(5-phospho-1-deoxyribulos-1-ylamino)methylideneamino]-1-(5-phosphoribosyl)imidazole-4-carboxamide  (cytosol)
   Genes: WP_068955943.1

6. Imidazole-glycerol-3-phosphate synthase, EC 4.1.3.-
   L-Glutamine + 5-[(5-phospho-1-deoxyribulos-1-ylamino)methylideneamino]-1-(5-phosphoribosyl)imidazole-4-carboxamide -> 5-Amino-1-(5-Phospho-D-ribosyl)imidazole-4-carboxamide + D-erythro-1-(Imidazol-4-yl)glycerol 3-phosphate + L-Glutamate + H+  (cytosol)
   Genes: WP_068955942.1 and WP_068955944.1

7. Imidazoleglycerol-phosphate dehydratase, EC 4.2.1.19
   D-erythro-1-(Imidazol-4-yl)glycerol 3-phosphate -> H2O + 3-(Imidazol-4-yl)-2-oxopropyl phosphate  (cytosol)
   Genes: WP_068955940.1

8. Histidinol-phosphate transaminase, EC 2.6.1.9
   L-Glutamate + 3-(Imidazol-4-yl)-2-oxopropyl phosphate -> 2-Oxoglutarate + L-Histidinol phosphate  (cytosol)
   Genes: WP_068951275.1 or WP_068952969.1 or WP_083198377.1

9. Histidinol-phosphatase, EC 3.1.3.15
   H2O + L-Histidinol phosphate -> L-Histidinol + Phosphate  (cytosol)
   Genes: WP_068954649.1 or WP_068955940.1

10. Histidinol dehydrogenase, EC 1.1.1.23
   H2O + L-Histidinol + 2 Nicotinamide adenine dinucleotide -> 3 H+ + L-Histidine + 2 Nicotinamide adenine dinucleotide - reduced  (cytosol)
   Genes: WP_068951328.1 or WP_068954037.1

11. Histidase r, EC 4.3.1.3
   L-Histidine -> Ammonium + Urocanate  (cytosol)
   Genes: WP_068952329.1 or WP_068954205.1 or WP_068954212.1 or WP_068957322.1

12. Urocanase, EC 4.2.1.49
   H2O + Urocanate -> 4-Imidazolone-5-propanoate  (cytosol)
   Genes: WP_068954210.1 or WP_068957150.1

13. Imidazolonepropionase, EC 3.5.2.7
   H2O + 4-Imidazolone-5-propanoate -> H+ + N-Formimidoyl-L-glutamate  (cytosol)
   Genes: WP_068954213.1

14. FORGLUIH, EC 3.5.3.13
   2 H+ + H2O + N-Formimidoyl-L-glutamate -> Ammonia + N-Formyl-L-glutamate  (cytosol)
   Genes: WP_068954214.1

15. N-Formyl-L-glutamate amidohydrolase, EC 3.5.1.68
   H2O + N-Formyl-L-glutamate -> Formate + L-Glutamate + 2 H+  (cytosol)
   Genes: WP_068954211.1

Genes: WP_068957749.1, WP_068954214.1, WP_068952329.1, WP_068954205.1, WP_068954212.1, WP_068957322.1, WP_068951328.1, WP_068954037.1, WP_068954649.1, WP_068955940.1, WP_068951275.1, WP_068952969.1, WP_083198377.1, WP_068955942.1, WP_068955944.1, WP_068954213.1, WP_068954211.1, WP_068953639.1, WP_068955945.1, WP_068955943.1, WP_068956807.1, WP_068954210.1, WP_068957150.1